Na+-translocating Fd:NADH oxidoreductase in Kangiella koreensis DSM 16069

Genome GCF_000024085.1 (Gammaproteobacteria); 6 of 6 orthologous groups present.

- RnfA, Na+-translocating ferredoxin:NAD+ oxidoreductase RNF, RnfA subunit (COG4657; EC 7.2.1.2): KKOR_RS04730 (WP_012800877.1, 193 aa)
- RnfB, Na+-translocating ferredoxin:NAD+ oxidoreductase RNF, RnfB subunit (COG2878; EC 7.2.1.2): KKOR_RS04725 (WP_012800876.1, 195 aa)
- RnfC, Na+-translocating ferredoxin:NAD+ oxidoreductase  RNF, RnfC subunit (COG4656; EC 7.2.1.2): KKOR_RS04720 (WP_012800875.1, 539 aa)
- RnfD, Na+-translocating ferredoxin:NAD+ oxidoreductase  RNF, RnfD subunit (COG4658; EC 7.2.1.2): KKOR_RS04715 (WP_012800874.1, 358 aa)
- RnfE, Na+-translocating ferredoxin:NAD+ oxidoreductase  RNF, RnfE subunit (COG4660; EC 7.2.1.2): KKOR_RS04705 (WP_012800872.1, 233 aa)
- RnfG, Na+-translocating ferredoxin:NAD+ oxidoreductase RNF, RnfG subunit (COG4659; EC 7.2.1.2): KKOR_RS04710 (WP_012800873.1, 213 aa)
